# Photosynthesis > photophosphorylation > cytochrome b6/f complex > assembly

Organism: Marchantia polymorpha
Source: MapMan bin assignment (PLAZA 5.0)

Photosynthesis > photophosphorylation > cytochrome b6/f complex > assembly > CCB cytochrome b6 maturation system (system IV) (4):
Mapoly0054s0013, Mapoly0001s0231, Mapoly0051s0108, Mapoly0101s0070

Photosynthesis > photophosphorylation > cytochrome b6/f complex > assembly > CCS cytochrome f/c6 maturation system (system II) (2):
- Mapoly0160s0024
- Mapoly0093s0077

Photosynthesis > photophosphorylation > cytochrome b6/f complex > assembly > assembly factor (HCF222) (1):
Mapoly0015s0072

Photosynthesis > photophosphorylation > cytochrome b6/f complex > assembly > assembly factor (HCF164) (1):
- Mapoly0011s0067

Photosynthesis > photophosphorylation > cytochrome b6/f complex > assembly > assembly factor (DAC) (1):
- Mapoly0023s0040

Identifier: 1.1.2.9
Parent bin: Photosynthesis > photophosphorylation > cytochrome b6/f complex
Child terms with annotated genes: Photosynthesis > photophosphorylation > cytochrome b6/f complex > assembly > CCB cytochrome b6 maturation system (system IV) (4); Photosynthesis > photophosphorylation > cytochrome b6/f complex > assembly > CCS cytochrome f/c6 maturation system (system II) (2); Photosynthesis > photophosphorylation > cytochrome b6/f complex > assembly > assembly factor (HCF222) (1); Photosynthesis > photophosphorylation > cytochrome b6/f complex > assembly > assembly factor (HCF164) (1); Photosynthesis > photophosphorylation > cytochrome b6/f complex > assembly > assembly factor (DAC) (1)
